A KEGG organism pathway
Organism: Stutzerimonas zhaodongensis (Prokaryotes > Bacteria > other Gammaproteobacteria > Stutzerimonas)
The steps and any description are KEGG's general ones. This genome's genes are matched to them by orthology.

[Reaction sequence 1 (genes listed for only part of it)]
(1) Pyruvate => (R)-2-Methylmalate. Reaction R07399. No gene is listed for this step.
(2) (R)-2-Methylmalate <=> 2-Methylmaleate. (R)-2-Methylmalate <=> 2-Methylmaleate + H2O (R03896, EC 4.2.1.35). Catalysed by 3-isopropylmalate/(R)-2-methylmalate dehydratase large subunit: leuC (KQ248_13170); 3-isopropylmalate/(R)-2-methylmalate dehydratase small subunit: leuD (KQ248_13175).
(3) 2-Methylmaleate <=> D-erythro-3-Methylmalate. 2-Methylmaleate + H2O <=> D-erythro-3-Methylmalate (R03898, EC 4.2.1.35). Catalysed by 3-isopropylmalate/(R)-2-methylmalate dehydratase large subunit: leuC; 3-isopropylmalate/(R)-2-methylmalate dehydratase small subunit: leuD.
(4) D-erythro-3-Methylmalate <=> 2-Oxobutanoate. 2-Oxobutanoate + CO2 + NADH + H+ <=> D-erythro-3-Methylmalate + NAD+ (R00994, EC 1.1.1.85). Catalysed by 3-isopropylmalate dehydrogenase: leuB (KQ248_13180).

[Further reactions]
Pyruvate => (S)-2-Acetolactate. (S)-2-Acetolactate + CO2 <=> 2 Pyruvate (R00226, EC 2.2.1.6). Catalysed by acetolactate synthase I/II/III large subunit: KQ248_10090; acetolactate synthase I/III small subunit: ilvN (KQ248_10095).
Itaconate <=> Itaconyl-CoA. ATP + Itaconate + CoA <=> ADP + Orthophosphate + Itaconyl-CoA (R02404, EC 6.2.1.5). Catalysed by succinyl-CoA synthetase alpha subunit: sucD (KQ248_13815); succinyl-CoA synthetase beta subunit: sucC (KQ248_13810).

Name of this pathway: C5-Branched dibasic acid metabolism - Stutzerimonas zhaodongensis
KEGG pathway pzd00660
Class: Metabolism > Carbohydrate metabolism
